Glycine biosynthesis in Marinobacter santoriniensis NKSG1

Class: Amino-acid biosynthesis. Proteins placed by automatic annotation (unreviewed entries).

Sub-pathway: glycine from L-serine
Step 1 of 1: glycine hydroxymethyltransferase (EC 2.1.2.1). Genes: glyA (MSNKSG1_18345, M7CKZ9)
  (6R)-5,10-methylene-5,6,7,8-tetrahydrofolate + glycine + H2O = (6S)-5,6,7,8-tetrahydrofolate + L-serine [RHEA:15481]
